# Exopolysaccharide biosynthesis - Pyrus x bretschneideri (Chinese white pear)
KEGG pathway pxb00543
Organism: Pyrus x bretschneideri (Chinese white pear) (Eukaryotes > Plants > Eudicots > Rose family)
Derived from the reference map by orthology, which does not show that the pathway is active here.
Class: Metabolism > Glycan biosynthesis and metabolism

Genes:
  103936538: serine acetyltransferase 2-like [K00640; EC 2.3.1.30]
  103943968: LOW QUALITY PROTEIN: serine acetyltransferase 5 [K00640; EC 2.3.1.30]
  103942258: serine acetyltransferase 2-like [K00640; EC 2.3.1.30]
  103947007: serine acetyltransferase 5-like [K00640; EC 2.3.1.30]
  103935183: serine acetyltransferase 5-like [K00640; EC 2.3.1.30]
  103948019: serine acetyltransferase 1, chloroplastic-like [K00640; EC 2.3.1.30]
  103938904: serine acetyltransferase 1, chloroplastic-like isoform X1 [K00640; EC 2.3.1.30]
  103929607: serine acetyltransferase 2 [K00640; EC 2.3.1.30]
  103962791: serine acetyltransferase 5-like [K00640; EC 2.3.1.30]
  103962794: serine acetyltransferase 5-like [K00640; EC 2.3.1.30]
  103965449: serine acetyltransferase 1, chloroplastic-like [K00640; EC 2.3.1.30]
